EMBL GEMs Desulfurella acetivorans A63: Pentose phosphate pathway
Organism: Desulfurella acetivorans A63
7 reactions and 6 genes.
The model file names no subsystems; reactions are grouped by the subsystem or pathway that their identifiers have in BiGG, VMH, KEGG or MetaCyc, so a group may be only a fragment of its pathway.

- Alpha-D-Ribose 5-phosphate ⇌ D-Ribulose 5-phosphate in the cytosol. Ribose-5-phosphate isomerase (EC 5.3.1.6), encoded by WP_025391660.1.
- D-Ribulose 5-phosphate ⇌ D-Xylulose 5-phosphate in the cytosol. Ribulose 5-phosphate 3-epimerase (EC 5.1.3.1), encoded by WP_025391798.1.
- Alpha-D-Ribose 5-phosphate + D-Xylulose 5-phosphate ⇌ Glyceraldehyde 3-phosphate + Sedoheptulose 7-phosphate in the cytosol. Transketolase (EC 2.2.1.1), encoded by WP_025391119.1 and WP_025391120.1.
- Glyceraldehyde 3-phosphate + Sedoheptulose 7-phosphate ⇌ D-Erythrose 4-phosphate + D-Fructose 6-phosphate in the cytosol. Transaldolase (EC 2.2.1.2), encoded by WP_025391883.1.
- D-Erythrose 4-phosphate + D-Xylulose 5-phosphate ⇌ D-Fructose 6-phosphate + Glyceraldehyde 3-phosphate in the cytosol. Transketolase (EC 2.2.1.1), encoded by WP_025391119.1 and WP_025391120.1.
- ATP + Sedoheptulose 7-phosphate → ADP + H+ + Sedoheptulose 1,7-bisphosphate in the cytosol. Phosphofructokinase (s7p) (EC 2.7.1.11), no gene assigned.
- H2O + Sedoheptulose 1,7-bisphosphate → Phosphate + Sedoheptulose 7-phosphate in the cytosol. Sedoheptulose-bisphosphatase (EC 3.1.3.37), encoded by WP_025392250.1.